Organism: Phycomyces blakesleeanus NRRL 1555(-). Proteins placed by automatic annotation (unreviewed entries).

Member: glutamate synthase (NADPH) (EC 1.4.1.13); glutamate synthase (NADH) (EC 1.4.1.14). Genes: PHYBLDRAFT_78911 (A0A162XIA8)
  2 L-glutamate + NADP(+) = L-glutamine + 2-oxoglutarate + NADPH + H(+) [RHEA:15501]
  2 L-glutamate + NAD(+) = L-glutamine + 2-oxoglutarate + NADH + H(+) [RHEA:13753]

Pathway: nitrogen metabolism (energy metabolism) in Phycomyces blakesleeanus NRRL 1555(-).
